L-phenylalanine degradation in Acinetobacter dispersus

Class: Amino-acid degradation. Proteins placed by automatic annotation (unreviewed entries).

Other members. Genes: F904_02271 (N9L7M4)
